# Vancomycin resistance - Allobosea sp. Tri-49
KEGG pathway boi01502
Organism: Allobosea sp. Tri-49 (Prokaryotes > Bacteria > Alphaproteobacteria > Allobosea)
Projected from a reference pathway through KEGG orthologs, so not all of it need apply to this organism.
Class: Human Diseases > Drug resistance: antimicrobial

Genes
* BLM15_23945: hypothetical protein [K08641; EC 3.4.13.22]
* BLM15_01360: D-alanine--D-alanine ligase [K01921; EC 6.3.2.4]
* BLM15_28520: D-alanine--D-alanine ligase A [K01921; EC 6.3.2.4]
* BLM15_07100: alanine racemase [K01775; EC 5.1.1.1]
* BLM15_29325: alanine racemase [K01775; EC 5.1.1.1]
* BLM15_01295: UDP-N-acetylmuramoylalanyl-D-glutamyl-2,6-diaminopimelate--D-alanyl-D-alanine ligase [K01929; EC 6.3.2.10]
* BLM15_01300: phospho-N-acetylmuramoyl-pentapeptide-transferase [K01000; EC 2.7.8.13]
* BLM15_01330: undecaprenyldiphospho-muramoylpentapeptide beta-N-acetylglucosaminyltransferase [K02563; EC 2.4.1.227]
